753.27 (emmamglass/PATHGENN): Ubiquinone and other terpenoid-quinone biosynthesis
Organism: Pasteurella canis
30 reactions and 35 genes.
The model file names no subsystems; reactions are grouped by the subsystem or pathway that their identifiers have in BiGG, VMH, KEGG or MetaCyc, so a group may be only a fragment of its pathway.
Identifiers like pmu:PM0700 are KEGG genes, often of other species, which seem to stand in for this genome's matching genes.

- 2-Polyprenylphenol + CO2 ⇌ 4-Hydroxy-3-polyprenylbenzoate + H+ in the cytosol. 4-hydroxy-3-polyprenylbenzoate carboxy-lyase (EC 4.1.1.-), encoded by pmu:PM0700 or pdag:4362423_01130.
- Polyprenyl diphosphate + 4-Hydroxybenzoate ⇌ PPi + H+ + 4-Hydroxy-3-polyprenylbenzoate in the cytosol. Polyisopentenylpyrolinate:4-hydroxybenzoate nonaprenyltransferase (EC 2.5.1.-, 2.5.1.39), encoded by pmp:Pmu_15800.
- O2 + 2-Octaprenylphenol + NADPH + H+ → 2-Octaprenyl-6-hydroxyphenol + H2O + NADP in the cytosol. rxn03394 (EC 1.14.13.-), encoded by pdag:4362423_02026.
- 2-Octaprenyl-6-hydroxyphenol + S-Adenosyl-L-methionine ⇌ 2-Octaprenyl-6-methoxyphenol + S-Adenosyl-homocysteine + H+ in the cytosol. S-Adenosyl-L-Methionine:3-(All-Trans-Octaprenyl)Benzene-1,2-Diol 2-O-Methyltransferase (EC 2.1.1.222), encoded by nsp:BMF81_04444 or byl:A4V09_09960 or blau:DQQ01_10870 or tbi:Tbis_0742 or sphm:G432_17560 or pul:NT08PM_0420.
- S-Adenosyl-L-methionine + 2-Octaprenyl-3-methyl-5-hydroxy-6-methoxy-1,4-benzoquinone ⇌ S-Adenosyl-homocysteine + Ubiquinone-8 + 3 H+ in the cytosol. R05614 (EC 2.1.1.64), encoded by nsp:BMF81_04444 or byl:A4V09_09960 or blau:DQQ01_10870 or tbi:Tbis_0742 or sphm:G432_17560 or pul:NT08PM_0420.
- 3-Polyprenylcatechol + S-Adenosyl-L-methionine ⇌ 2-Polyprenyl-6-methoxyphenol + S-Adenosyl-homocysteine + H+ in the cytosol. S-Adenosyl-L-Methionine:3-Polyprenylcatechol 1-O-Methyltransferase; (EC 2.1.1.-, 2.1.1.222), encoded by nsp:BMF81_04444 or byl:A4V09_09960 or blau:DQQ01_10870 or tbi:Tbis_0742 or sphm:G432_17560 or pul:NT08PM_0420.
- 2-Polyprenyl-3-methyl-5-hydroxy-6-methoxy-1,4-benzoquinone + S-Adenosyl-L-methionine ⇌ Q + S-Adenosyl-homocysteine in the cytosol. R08781 (EC 2.1.1.114, 2.1.1.64), encoded by nsp:BMF81_04444 or byl:A4V09_09960 or blau:DQQ01_10870 or tbi:Tbis_0742 or sphm:G432_17560 or pul:NT08PM_0420.
- 2-Polyprenyl-6-methoxy-1,4-benzoquinone + S-Adenosyl-L-methionine ⇌ 2-Polyprenyl-3-methyl-6-methoxy-1,4-benzoquinone + S-Adenosyl-homocysteine + H+ in the cytosol. R08774 (EC 2.1.1.201), encoded by din:Selin_2007 or nhl:Nhal_3597 or pdag:4362423_01478.
- 2dmmq7 + S-Adenosyl-L-methionine ⇌ mql7 + S-Adenosyl-homocysteine + H+ in the cytosol. S-Adenosyl-L-Methione:Demethylmenaquinone Methyltransferase (EC 2.1.1.163), encoded by din:Selin_2007 or nhl:Nhal_3597 or pdag:4362423_01478.
- Demethylmenaquinol + S-Adenosyl-L-methionine ⇌ Menaquinol + S-Adenosyl-homocysteine + H+ in the cytosol. S-adenosyl-L-methione:demethylmenaquinol methyltransferase (EC 2.1.1.163), encoded by din:Selin_2007 or nhl:Nhal_3597 or pdag:4362423_01478.
- NADH + H+ + mql7 ⇌ NAD + Menaquinol in the cytosol. Nadh:Menaquinone Oxidoreductase (EC 1.6.5.2), encoded by pdag:4362423_00578 or dgi:Desgi_2643 or esj:SJ05684_b55300.
- NADPH + O2 + 2-Polyprenyl-3-methyl-6-methoxy-1,4-benzoquinone ⇌ 2-Polyprenyl-3-methyl-5-hydroxy-6-methoxy-1,4-benzoquinone + H2O + NADP in the cytosol. R08775 (EC 1.14.13.-), encoded by pdag:4362423_01251 or haxi:HAALTHF_26530n.
- O2 + 2-Polyprenyl-6-methoxyphenol ⇌ 2-Polyprenyl-6-methoxy-1,4-benzoquinone + H2O in the cytosol. R08773 (EC 1.14.13.-), encoded by pmv:PMCN06_2121.
- NADPH + O2 + H+ + 2-Polyprenylphenol ⇌ H2O + NADP + 3-Polyprenylcatechol in the cytosol. 2-polyprenylphenol,NADPH:oxygen oxidoreductase (6-hydroxylating), encoded by pdag:4362423_02026.
- L-Tyrosine + 2-Oxoglutarate ⇌ p-hydroxyphenylpyruvate + L-Glutamate in the cytosol. Tyrosine Transaminase (EC 2.6.1.1, 2.6.1.5, 2.6.1.57), encoded by pul:NT08PM_0422 or pmu:PM0621 or cku:UL82_00420 or pdag:4362423_02109.
- 2-Octaprenyl-6-methoxy-1,4-benzoquinone + S-Adenosyl-L-methionine → 2-Octaprenyl-3-methyl-6-methoxy-1,4-benzoquinone + S-Adenosyl-homocysteine + H+ in the cytosol. rxn03397_c (EC 2.1.1.201), encoded by din:Selin_2007 or nhl:Nhal_3597 or pdag:4362423_01478.
- NADPH + O2 + 3 H+ + 2-Octaprenyl-3-methyl-6-methoxy-1,4-benzoquinone → 2-Octaprenyl-3-methyl-5-hydroxy-6-methoxy-1,4-benzoquinone + H2O + NADP in the cytosol. 2-Octaprenyl-3-Methyl-6-Methoxy-1,4-Benzoquinone ,Nadph2:Oxygen Oxidoreductase (EC 1.14.13.-), encoded by pdag:4362423_01251.
- Chorismate → Pyruvate + 4-Hydroxybenzoate in the cytosol. chorismate pyruvate-lyase (4-hydroxybenzoate-forming) (EC 4.1.3.40), encoded by pdag:4362423_01268.
- Farnesylfarnesylgeraniol + 4-Hydroxybenzoate → 3-Octaprenyl-4-hydroxybenzoate + PPi + H+ in the cytosol. All-Trans-Octaprenyl-Diphosphate:4-Hydroxybenzoate 3-Octaprenyltransferase (EC 2.5.1.-, 2.5.1.39), encoded by pmp:Pmu_15800.
- 4-Hydroxybenzoyl-CoA + H2O → CoA + H+ + 4-Hydroxybenzoate in the cytosol. 4-Hydroxybenzoyl-CoA hydrolase (EC 3.1.2.23), encoded by zal:AZF00_05625.
- Chorismate ⇌ Isochorismate in the cytosol. Menf (EC 5.4.4.2, 5.4.99.6), encoded by pmu:PM0053.
- Isochorismate + 2-Oxoglutarate + H+ → CO2 + 2-Succinyl-5-enolpyruvyl-6-hydroxy-3-cyclohexene-1-carboxylate in the cytosol. Sephchc Synthase (EC 2.2.1.9), encoded by pmv:PMCN06_1254.
- 2-Succinyl-5-enolpyruvyl-6-hydroxy-3-cyclohexene-1-carboxylate → SHCHC + Pyruvate in the cytosol. 5-Enolpyruvoyl-6-Hydroxy-2-Succinylcyclohex-3-Ene-1-Carboxylate Pyruvate-Lyase [(1R,6R)-6-Hydroxy-2-Succinylcyclohexa-2,4-Diene-1-Carboxylate-Forming] (EC 4.2.99.20), encoded by hay:C3V42_07015 or lmt:LMRG_01293.
- SHCHC → H2O + Succinylbenzoate in the cytosol. (1R,6R)-6-hydroxy-2-succinylcyclohexa-2,4-diene-1-carboxylate hydrolyase (2-succinylbenzoate-forming) (EC 4.2.1.113), encoded by pdag:4362423_01239.
- Succinylbenzoate + ATP + CoA → Succinylbenzoyl-CoA + PPi + AMP + H+ in the cytosol. O-Succinylbenzoate:CoA ligase (AMP-forming) (EC 6.2.1.26), encoded by pdag:4362423_00492.
- H+ + Succinylbenzoyl-CoA ⇌ H2O + 1,4-Dihydroxy-2-naphthoyl-CoA in the cytosol. Naphthoate Synthase (EC 4.1.3.36), encoded by hap:HAPS_1422.
- 1,4-Dihydroxy-2-naphthoyl-CoA + H2O → 1-4-Dihydroxy-2-naphthoate + CoA + H+ in the cytosol. 1,4-dihydroxy-2-naphthoyl-CoA hydrolase (EC 3.1.2.28), encoded by pul:NT08PM_0475.
- Phytyl diphosphate + 1-4-Dihydroxy-2-naphthoate → Demethylphylloquinone + CO2 + PPi + 2 H+ in the cytosol. rxn04673 (EC 2.5.1.-), encoded by pmv:PMCN06_2294.
- Demethylphylloquinone + S-Adenosyl-L-methionine → Vitamin K1 + S-Adenosyl-homocysteine + H+ in the cytosol. rxn04674 (EC 2.1.1.163), encoded by din:Selin_2007 or nhl:Nhal_3597 or pdag:4362423_01478.
- 2-Methyl-6-phytylquinol + S-Adenosyl-L-methionine → 2,3-Dimethyl-5-phytylquinol + S-Adenosyl-homocysteine + H+ in the cytosol. R07501 (EC 2.1.1.-, 2.1.1.295), encoded by vap:Vapar_5778.

Genes: nsp:BMF81_04444, byl:A4V09_09960, blau:DQQ01_10870, tbi:Tbis_0742, sphm:G432_17560, pul:NT08PM_0420, pmu:PM0700, pdag:4362423_01130, pdag:4362423_02026, pul:NT08PM_0422, pmu:PM0621, cku:UL82_00420, pdag:4362423_02109, pdag:4362423_00492, pmp:Pmu_15800, din:Selin_2007, nhl:Nhal_3597, pdag:4362423_01478, pdag:4362423_00578, dgi:Desgi_2643, esj:SJ05684_b55300, hay:C3V42_07015, lmt:LMRG_01293, pdag:4362423_01268, pdag:4362423_01251, haxi:HAALTHF_26530n, pdag:4362423_01239, zal:AZF00_05625, pmv:PMCN06_2121, pmv:PMCN06_1254, pul:NT08PM_0475, hap:HAPS_1422, pmu:PM0053, vap:Vapar_5778, pmv:PMCN06_2294